EMBL GEMs Aquamicrobium aerolatum DSM 21857: Valine, leucine, and isoleucine metabolism
Organism: Aquamicrobium aerolatum DSM 21857
19 reactions and 19 genes.
The model file names no subsystems; reactions are grouped by the subsystem or pathway that their identifiers have in BiGG, VMH, KEGG or MetaCyc, so a group may be only a fragment of its pathway.

1. 3-hydroxyisobutyryl-CoA hydrolase, EC 3.1.2.4
   H2O + (S)-3-Hydroxyisobutyryl-CoA => Coenzyme A + H+ + 3-Hydroxy-2-methylpropanoate  (cytosol)
   Genes: WP_091520675.1

2. 3-hydroxyisobutyrate dehydrogenase, EC 1.1.1.35
   Nicotinamide adenine dinucleotide + 3-Hydroxy-2-methylpropanoate => H+ + Nicotinamide adenine dinucleotide - reduced + (S)-Methylmalonate semialdehyde  (cytosol)
   Genes: WP_091517846.1 or WP_091520767.1

3. Acetolactate synthase, EC 2.2.1.6
   H+ + 2 Pyruvate => (S)-2-Acetolactate + CO2  (cytosol)
   Genes: WP_091523415.1 and WP_091523417.1

4. Ketol-acid reductoisomerase (2,3-dihydroxy-3-methylbutanoate), EC 1.1.1.86
   (R)-2,3-Dihydroxy-3-methylbutanoate + Nicotinamide adenine dinucleotide phosphate <=> (S)-2-Acetolactate + H+ + Nicotinamide adenine dinucleotide phosphate - reduced  (cytosol)
   Genes: WP_091523399.1

5. Acyl CoA dehydrogenase  isobutyryl CoA, EC 1.3.99.2
   O2 + 2 Isobutyryl-CoA => 2 H2O + 2 2-Methylprop-2-enoyl-CoA  (cytosol)
   Genes: WP_091522132.1

6. Dihydroxy-acid dehydratase (2,3-dihydroxy-3-methylbutanoate), EC 4.2.1.9
   (R)-2,3-Dihydroxy-3-methylbutanoate => 3-Methyl-2-oxobutanoate + H2O  (cytosol)
   Genes: WP_091518588.1 or WP_091522375.1

7. 2-isopropylmalate synthase, EC 2.3.3.13
   3-Methyl-2-oxobutanoate + Acetyl-CoA + H2O => 3-Carboxy-3-hydroxy-4-methylpentanoate + Coenzyme A + H+  (cytosol)
   Genes: WP_091520799.1 or WP_091521592.1

8. 2-isopropylmalate hydratase, EC 4.2.1.33
   2-Isopropylmaleate + H2O <=> 3-Carboxy-3-hydroxy-4-methylpentanoate  (cytosol)
   Genes: WP_091518506.1 or (WP_091518491.1 and WP_091518506.1)

9. Valine transaminase, EC 2.6.1.6
   2-Oxoglutarate + L-Valine <=> 3-Methyl-2-oxobutanoate + L-Glutamate  (cytosol)
   Genes: WP_091519428.1 or WP_091520912.1 or WP_091524873.1

10. Isoleucine transaminase, EC 2.6.1.42
   2-Oxoglutarate + L-Isoleucine <=> (S)-3-Methyl-2-oxopentanoate + L-Glutamate  (cytosol)
   Genes: WP_091519428.1 or WP_091520912.1 or WP_091524873.1

11. Leucine transaminase, EC 2.6.1.67
   2-Oxoglutarate + L-Leucine <=> 4-Methyl-2-oxopentanoate + L-Glutamate  (cytosol)
   Genes: WP_091519428.1 or WP_091524873.1

12. Leucine transaminase (irreversible), EC 2.6.1.67
   4-Methyl-2-oxopentanoate + L-Glutamate => 2-Oxoglutarate + L-Leucine  (cytosol)
   Genes: WP_091519428.1 or WP_091520912.1

13. 3-isopropylmalate dehydrogenase, EC 1.1.1.85
   3-Carboxy-2-hydroxy-4-methylpentanoate + Nicotinamide adenine dinucleotide => 3-Carboxy-4-methyl-2-oxopentanoate + H+ + Nicotinamide adenine dinucleotide - reduced  (cytosol)
   Genes: WP_091518494.1

14. 2-Oxo-4-methyl-3-carboxypentanoate decarboxylation, EC 1.1.1.85
   3-Carboxy-4-methyl-2-oxopentanoate + H+ => 4-Methyl-2-oxopentanoate + CO2  (cytosol)
   Genes: none (spontaneous)

15. 3-isopropylmalate dehydratase, EC 4.2.1.33
   3-Carboxy-2-hydroxy-4-methylpentanoate <=> 2-Isopropylmaleate + H2O  (cytosol)
   Genes: WP_091518506.1 or (WP_091518491.1 and WP_091518506.1)

16. L-threonine deaminase, EC 4.3.1.19
   L-Threonine => 2-Oxobutanoate + Ammonium  (cytosol)
   Genes: WP_091523923.1 or WP_091524118.1

17. 2-aceto-2-hydroxybutanoate synthase, EC 2.2.1.6
   2-Oxobutanoate + H+ + Pyruvate => (S)-2-Aceto-2-hydroxybutanoate + CO2  (cytosol)
   Genes: WP_091523415.1 and WP_091523417.1

18. Ketol-acid reductoisomerase (2-Acetolactate), EC 1.1.1.86
   (S)-2-Aceto-2-hydroxybutanoate + H+ + Nicotinamide adenine dinucleotide phosphate - reduced <=> (R)-2,3-Dihydroxy-3-methylpentanoate + Nicotinamide adenine dinucleotide phosphate  (cytosol)
   Genes: WP_091523399.1

19. Dihydroxy-acid dehydratase (2,3-dihydroxy-3-methylpentanoate), EC 4.2.1.9
   (R)-2,3-Dihydroxy-3-methylpentanoate => (S)-3-Methyl-2-oxopentanoate + H2O  (cytosol)
   Genes: WP_091518588.1 or WP_091522375.1

Genes: WP_091520675.1, WP_091523415.1, WP_091523417.1, WP_091522132.1, WP_091518588.1, WP_091522375.1, WP_091517846.1, WP_091520767.1, WP_091519428.1, WP_091520912.1, WP_091524873.1, WP_091518494.1, WP_091518506.1, WP_091518491.1, WP_091520799.1, WP_091521592.1, WP_091523399.1, WP_091523923.1, WP_091524118.1